Pentose phosphate pathway in Paracoccus tegillarcae

Class: Carbohydrate degradation. Proteins placed by automatic annotation (unreviewed entries).

Sub-pathway: D-ribose 5-phosphate from D-ribulose 5-phosphate (non-oxidative stage)
Step 1 of 1: ribose-5-phosphate isomerase (EC 5.3.1.6). Genes: rpiA (CUV01_13755, A0A2K9EH49)
  aldehydo-D-ribose 5-phosphate = D-ribulose 5-phosphate [RHEA:14657]

Sub-pathway: D-glyceraldehyde 3-phosphate and beta-D-fructose 6-phosphate from D-ribose 5-phosphate and D-xylulose 5-phosphate (non-oxidative stage)
Step 2 of 3: transaldolase (EC 2.2.1.2). Genes: fsa (CUV01_04870, A0A2K9ED01)
  D-sedoheptulose 7-phosphate + D-glyceraldehyde 3-phosphate = D-erythrose 4-phosphate + beta-D-fructose 6-phosphate [RHEA:17053]

Sub-pathway: D-ribulose 5-phosphate from D-glucose 6-phosphate (oxidative stage)
Step 1 of 3: glucose-6-phosphate dehydrogenase (NADP(+)) (EC 1.1.1.49); glucose-6-phosphate dehydrogenase [NAD(P)(+)] (EC 1.1.1.363). Genes: zwf (CUV01_12195, A0A2K9F4I3)
  D-glucose 6-phosphate + NADP(+) = 6-phospho-D-glucono-1,5-lactone + NADPH + H(+) [RHEA:15841]
Step 2 of 3: 6-phosphogluconolactonase (EC 3.1.1.31). Genes: pgl (CUV01_12200, A0A2K9F110)
  6-phospho-D-glucono-1,5-lactone + H2O = 6-phospho-D-gluconate + H(+) [RHEA:12556]
Step 3 of 3: phosphogluconate dehydrogenase (NADP(+)-dependent, decarboxylating) (EC 1.1.1.44). Genes: CUV01_08635 (A0A2K9EEQ9)
  6-phospho-D-gluconate + NADP(+) = D-ribulose 5-phosphate + CO2 + NADPH [RHEA:10116]
